EMBL GEMs Thermoanaerobacter italicus Ab9: Oxidative Phosphorylation
Organism: Thermoanaerobacter italicus Ab9
3 reactions and 3 genes.
The model file names no subsystems; reactions are grouped by the subsystem or pathway that their identifiers have in BiGG, VMH, KEGG or MetaCyc, so a group may be only a fragment of its pathway.

1. Calcium transport via ABC system (CA2abc), EC 3.6.3.8
   ATP [cytosol] + H2O [cytosol] + Calcium [extracellular space] -> ADP [cytosol] + Calcium [cytosol] + H+ [cytosol] + Phosphate [cytosol]
   Genes: WP_012996064.1

2. Dimethyl sulfoxide reductase (Demethylmenaquinol 8) (DMSOR2e)
   2-Demethylmenaquinol 8 [cytosol] + Dimethyl sulfoxide [extracellular space] -> 2-Demethylmenaquinone 8 [cytosol] + Dimethyl sulfide [extracellular space] + H2O [extracellular space]

3. Thioredoxin reductase (NADPH) (TRDR), EC 1.8.1.9
   H+ + NADPH + Oxidized thioredoxin -> NADP+ + Reduced thioredoxin  (cytosol)
   Genes: WP_012994255.1 or WP_012995873.1

Genes: WP_012996064.1, WP_012994255.1, WP_012995873.1